NADH dehydrogenase in Telmatocola sphagniphila SP2T

Genome GCF_018398935.1 (Planctomycetota); 14 of 15 orthologous groups present.

- NuoB, NADH:ubiquinone oxidoreductase 20 kD subunit (chain B) or related Fe-S oxidoreductase (COG0377; EC 7.1.1.2): KIH39_RS17200 (WP_213494453.1, 204 aa), KIH39_RS22215 (WP_213495505.1, 194 aa)
  a ubiquinone + NADH + 5 H(+)(in) = a ubiquinol + NAD(+) + 4 H(+)(out)
- NuoD, NADH:ubiquinone oxidoreductase 49 kD subunit (chain D) (COG0649; EC 7.1.1.2): KIH39_RS18985 (WP_213494804.1, 395 aa), KIH39_RS22230 (WP_213495511.1, 410 aa)
  a ubiquinone + NADH + 5 H(+)(in) = a ubiquinol + NAD(+) + 4 H(+)(out)
- NuoK, NADH:ubiquinone oxidoreductase subunit 11 or 4L (chain K) (COG0713; EC 7.1.1.2): KIH39_RS04840 (WP_213498137.1, 104 aa), KIH39_RS22280 (WP_213495533.1, 140 aa)
  a ubiquinone + NADH + 5 H(+)(in) = a ubiquinol + NAD(+) + 4 H(+)(out)
- NuoA, NADH:ubiquinone oxidoreductase subunit 3 (chain A) (COG0838; EC 7.1.1.2): KIH39_RS17195 (WP_213494452.1, 177 aa), KIH39_RS22210 (WP_246539384.1, 151 aa)
  a ubiquinone + NADH + 5 H(+)(in) = a ubiquinol + NAD(+) + 4 H(+)(out)
- NuoJ, NADH:ubiquinone oxidoreductase subunit 6 (chain J) (COG0839; EC 7.1.1.2): KIH39_RS04845 (WP_213498138.1, 183 aa), KIH39_RS22275 (WP_213495531.1, 368 aa)
  a ubiquinone + NADH + 5 H(+)(in) = a ubiquinol + NAD(+) + 4 H(+)(out)
- NuoC, NADH:ubiquinone oxidoreductase 27 kD subunit (chain C) (COG0852; EC 7.1.1.2): KIH39_RS17205 (WP_213494454.1, 176 aa), KIH39_RS22220 (WP_213495507.1, 164 aa)
  a ubiquinone + NADH + 5 H(+)(in) = a ubiquinol + NAD(+) + 4 H(+)(out)
- NuoH, NADH:ubiquinone oxidoreductase subunit 1 (chain H) (COG1005; EC 7.1.1.2): KIH39_RS04850 (WP_246539525.1, 403 aa), KIH39_RS22265 (WP_213495525.1, 425 aa)
  a ubiquinone + NADH + 5 H(+)(in) = a ubiquinol + NAD(+) + 4 H(+)(out)
- NuoN, NADH:ubiquinone oxidoreductase subunit 2 (chain N) (COG1007; EC 7.1.1.2): KIH39_RS04825 (WP_213498134.1, 536 aa), KIH39_RS22295 (WP_213495539.1, 524 aa)
  a ubiquinone + NADH + 5 H(+)(in) = a ubiquinol + NAD(+) + 4 H(+)(out)
- NuoM, NADH:ubiquinone oxidoreductase subunit 4 (chain M) (COG1008; EC 7.1.1.2): KIH39_RS04830 (WP_213498135.1, 624 aa), KIH39_RS22290 (WP_213495537.1, 583 aa)
  a ubiquinone + NADH + 5 H(+)(in) = a ubiquinol + NAD(+) + 4 H(+)(out)
- NuoL, Membrane H+-translocase/NADH:ubiquinone oxidoreductase subunit 5 (chain L)/Multisubunit Na+/H+ antiporter, MnhA subunit (COG1009; EC 7.1.1.2): KIH39_RS04835 (WP_213498136.1, 770 aa), KIH39_RS09670 (WP_213499127.1, 450 aa), KIH39_RS22285 (WP_213495535.1, 652 aa)
  a ubiquinone + NADH + 5 H(+)(in) = a ubiquinol + NAD(+) + 4 H(+)(out)
- NuoG, NADH dehydrogenase/NADH:ubiquinone oxidoreductase 75 kD subunit (chain G) (COG1034; EC 7.1.1.2): KIH39_RS06285 (WP_213498404.1, 246 aa), KIH39_RS22260 (WP_213495523.1, 547 aa)
  a ubiquinone + NADH + 5 H(+)(in) = a ubiquinol + NAD(+) + 4 H(+)(out)
- NuoI, Formate hydrogenlyase subunit 6/NADH:ubiquinone oxidoreductase 23 kD subunit (chain I) (COG1143; EC 7.1.1.2): KIH39_RS17190 (WP_213494451.1, 188 aa), KIH39_RS22270 (WP_213495528.1, 187 aa)
  a ubiquinone + NADH + 5 H(+)(in) = a ubiquinol + NAD(+) + 4 H(+)(out)
- NuoF, NADH:ubiquinone oxidoreductase, NADH-binding 51 kD subunit (chain F) (COG1894; EC 7.1.1.2): KIH39_RS06290 (WP_213498405.1, 593 aa), KIH39_RS22245 (WP_213495517.1, 442 aa), KIH39_RS22420 (WP_213495593.1, 630 aa), KIH39_RS23355 (WP_213495938.1, 621 aa)
  a ubiquinone + NADH + 5 H(+)(in) = a ubiquinol + NAD(+) + 4 H(+)(out)
- NuoE, NADH:ubiquinone oxidoreductase 24 kD subunit (chain E) (COG1905; EC 7.1.1.2): KIH39_RS06290 (WP_213498405.1, 593 aa), KIH39_RS22240 (WP_213495515.1, 160 aa), KIH39_RS22420 (WP_213495593.1, 630 aa), KIH39_RS23355 (WP_213495938.1, 621 aa)
  a ubiquinone + NADH + 5 H(+)(in) = a ubiquinol + NAD(+) + 4 H(+)(out)
Not found in this genome: NDUFA12 (COG3761)
